Lyases: carbon-carbon lyases (EC 4.1) in the metabolic network seed_Opt71421_1 of Haemophilus influenzae (strain ATCC 51907 / DSM 11121 / KW20 / Rd)

- L-ornithine carboxy-lyase (putrescine-forming) (rxn00470): H(+) + L-ornithine => putrescine + CO2 [cytoplasm]. Genes: peg.562. EC 4.1.1.17
- phosphate:oxaloacetate carboxy-lyase (adding phosphate;phosphoenolpyruvate-forming) (rxn00251): CO2 + phosphoenolpyruvate + H2O <=> H(+) + oxaloacetate + phosphate [cytoplasm]. Genes: peg.1550. EC 4.1.1.31
- N-[(R)-4'-Phosphopantothenoyl]-L-cysteine carboxy-lyase (rxn02341): H(+) + N-[(R)-4-phosphopantothenoyl]-L-cysteine => CO2 + (R)-4'-phosphopantetheine [cytoplasm]. Genes: peg.920. EC 4.1.1.36
- ATP:oxaloacetate carboxy-lyase (transphosphorylating;phosphoenolpyruvate-forming) (rxn00247): ATP + oxaloacetate => ADP + CO2 + phosphoenolpyruvate [cytoplasm]. Genes: peg.777. EC 4.1.1.49
- 1-(5-phospho-D-ribosyl)-5-amino-4-imidazolecarboxylate carboxy-lyase (rxn02938): H(+) + 5-amino-1-(5-phospho-D-ribosyl)imidazole-4-carboxylate => 5-amino-1-(5-phospho-beta-D-ribosyl)imidazole + CO2 [cytoplasm]. Genes: peg.1531 and peg.1532. EC 4.1.1.21, 5.4.99.18
- 4-(2-carboxyphenyl)-4-oxobutanoyl-CoA dehydratase (cyclizing) (rxn05024): H(+) + 2-succinylbenzoyl-CoA => 1,4-dihydroxy-2-naphthoyl-CoA + H2O [cytoplasm]. Genes: peg.934. EC 4.1.3.36
- Phosphatidylserine decarboxylase (n-C12:0) (rxn09197): CO2 + phosphatidylethanolamine didodecanoyl <=> phosphatidylserine didodecanoyl [cytoplasm]. Genes: peg.151. EC 4.1.1.65
- Phosphatidylserine decarboxylase (n-C14:0) (rxn09198): CO2 + phosphatidylethanolamine ditetradecanoyl <=> phosphatidylserine ditetradecanoyl [cytoplasm]. Genes: peg.151. EC 4.1.1.65
- Phosphatidylserine decarboxylase (n-C14:1) (rxn09199): CO2 + phosphatidylethanolamine ditetradec-7-enoyl <=> phosphatidylserine ditetradec-7-enoyl [cytoplasm]. Genes: peg.151. EC 4.1.1.65
- Phosphatidylserine decarboxylase (n-C16:1) (rxn09201): CO2 + phosphatidylethanolamine dihexadec-9enoyl <=> phosphatidylserine dihexadec-9-enoyl [cytoplasm]. Genes: peg.151. EC 4.1.1.65
- Phosphatidylserine decarboxylase (n-C18:1) (rxn09203): CO2 + phosphatidylethanolamine dioctadec-11-enoyl <=> phosphatidylserine dioctadec-11-enoyl [cytoplasm]. Genes: peg.151. EC 4.1.1.65
- isoheptadecanoyl-phosphatidylserine decarboxylase (rxn10232): Diisoheptadecanoylphosphatidylserine <=> CO2 + Diisoheptadecanoylphosphatidylethanolamine [cytoplasm]. Genes: peg.151. EC 4.1.1.65
- anteisoheptadecanoyl-phosphatidylserine decarboxylase (rxn10233): Dianteisoheptadecanoylphosphatidylserine <=> CO2 + Dianteisoheptadecanoylphosphatidylethanolamine [cytoplasm]. Genes: peg.151. EC 4.1.1.65
- isotetradecanoyl-phosphatidylserine decarboxylase (rxn10234): Diisotetradecanoylphosphatidylserine <=> CO2 + Diisotetradecanoylphosphatidylethanolamine [cytoplasm]. Genes: peg.151. EC 4.1.1.65
- isopentadecanoyl-phosphatidylserine decarboxylase (rxn10235): Diisopentadecanoylphosphatidylserine <=> CO2 + Diisopentadecanoylphosphatidylethanolamine [cytoplasm]. Genes: peg.151. EC 4.1.1.65
- anteisopentadecanoyl-phosphatidylserine decarboxylase (rxn10236): Dianteisopentadecanoylphosphatidylserine <=> CO2 + Dianteisopentadecanoylphosphatidylethanolamine [cytoplasm]. Genes: peg.151. EC 4.1.1.65
- isohexadecanoyl-phosphatidylserine decarboxylase (rxn10237): Diisohexadecanoylphosphatidylserine <=> CO2 + Diisohexadecanoylphosphatidylethanolamine [cytoplasm]. Genes: peg.151. EC 4.1.1.65
- 1-(2-Carboxyphenylamino)-1-deoxy-D-ribulose-5-phosphate carboxy-lyase(cyclizing) (rxn02507): 1-(2-carboxyphenylamino)-1-deoxy-D-ribulose 5-phosphate + H(+) => CO2 + (1S,2R)-1-C-(indol-3-yl)glycerol 3-phosphate + H2O [cytoplasm]. Genes: peg.1327. EC 4.1.1.48
- O-Succinylbenzoyl-CoA 1,4-dihydroxy-2-naphthoate-lyase (rxn02898): 2-succinylbenzoyl-CoA => CoA + 1,4-dihydroxy-2-naphthoate [cytoplasm]. Genes: peg.934. EC 4.1.3.36
- Phosphatidylserine decarboxylase (n-C16:0) (rxn09200): CO2 + 1,2-dihexadecanoyl-sn-glycero-3-phosphoethanolamine <=> phosphatidylserine dihexadecanoyl [cytoplasm]. Genes: peg.151. EC 4.1.1.65
- Phosphatidylserine decarboxylase (n-C18:0) (rxn09202): CO2 + phosphatidylethanolamine dioctadecanoyl <=> phosphatidylserine dioctadecanoyl [cytoplasm]. Genes: peg.151. EC 4.1.1.65
- Sedoheptulose 1,7-bisphosphate D-glyceraldehyde-3-phosphate-lyase (rxn01334): D-erythrose 4-phosphate + dihydroxyacetone phosphate <=> D-sedoheptulose 1,7-bisphosphate [cytoplasm]. Genes: peg.495. EC 4.1.2.13
- chorismate pyruvate-lyase (amino-accepting; anthranilate-forming) (rxn00726): chorismate + NH4(+) => anthranilate + H(+) + pyruvate + H2O [cytoplasm]. Genes: peg.1323 and peg.1324. EC 4.1.3.27
- orotidine-5'-phosphate carboxy-lyase (UMP-forming) (rxn00710): orotidine 5'-phosphate + H(+) => UMP + CO2 [cytoplasm]. Genes: peg.1170. EC 4.1.1.23
- D-fructose-1,6-bisphosphate D-glyceraldehyde-3-phosphate-lyase (glycerone-phosphate-forming) (rxn00786): beta-D-fructose 1,6-bisphosphate <=> D-glyceraldehyde 3-phosphate + dihydroxyacetone phosphate [cytoplasm]. Genes: peg.495. EC 4.1.2.13
- 4-hydroxy-2-oxoglutarate glyoxylate-lyase (pyruvate-forming) (rxn00328): 4-hydroxy-2-oxoglutarate <=> pyruvate + glyoxylate [cytoplasm]. Genes: peg.46. EC 4.1.3.16, 4.1.3.17, 4.1.3.42
- 2-amino-4-hydroxy-6-(D-erythro-1,2,3-trihydroxypropyl)-7,8-dihydropteridine glycolaldehyde-lyase (rxn02504): Dihydroneopterin <=> 6-hydroxymethyl-7,8-dihydropterin + glycolaldehyde [cytoplasm]. Genes: peg.250. EC 4.1.2.25
- (1S,2R)-1-C-(indol-3-yl)glycerol 3-phosphate D-glyceraldehyde-3-phosphate-lyase (rxn01682): D-glyceraldehyde 3-phosphate + indole <=> (1S,2R)-1-C-(indol-3-yl)glycerol 3-phosphate [cytoplasm]. Genes: peg.1363 and peg.1364. EC 4.1.2.8, 4.2.1.20
- 2-dehydro-3-deoxy-D-gluconate-6-phosphate D-glyceraldehyde-3-phosphate-lyase (rxn03884): D-glyceraldehyde 3-phosphate + pyruvate <=> 2-dehydro-3-deoxy-6-phospho-D-gluconate [cytoplasm]. Genes: peg.46. EC 4.1.2.14, 4.1.2.55
- 2-deoxy-D-ribose-5-phosphate acetaldehyde-lyase (D-glyceraldehyde-3-phosphate-forming) (rxn00784): D-glyceraldehyde 3-phosphate + acetaldehyde <=> 2-deoxy-D-ribose 5-phosphate [cytoplasm]. Genes: peg.1072. EC 4.1.2.4
- L-Fuculose-1-phosphate lactaldehyde-lyase (rxn01620): L-fuculose 1-phosphate <=> (S)-lactaldehyde + dihydroxyacetone phosphate [cytoplasm]. Genes: peg.580. EC 4.1.2.17
- meso-2,6-diaminoheptanedioate carboxy-lyase (L-lysine-forming) (rxn00313): H(+) + meso-2,6-diaminopimelate => L-lysine + CO2 [cytoplasm]. Genes: peg.695. EC 4.1.1.20
- D-ribulose 5-phosphate formate-lyase (L-3,4-dihydroxybutan-2-one 4-phosphate-forming) (rxn05040): D-ribulose 5-phosphate => 1-deoxy-L-glycero-tetrulose 4-phosphate + H(+) + formate [cytoplasm]. Genes: peg.201 and peg.732. EC 4.1.99.12
- D-Fructose 1-phosphate D-glyceraldehyde-3-phosphate-lyase (rxn01870): beta-D-fructose 1-phosphate <=> D-glyceraldehyde + dihydroxyacetone phosphate [cytoplasm]. Genes: peg.495. EC 4.1.2.13
- 2-oxo-4-hydroxy-4-carboxy-5-ureidoimidazoline decarboxylase (rxn04456): (S)-2-oxo-4-hydroxy-4-carboxy-5-ureidoimidazoline + H(+) => CO2 + allantoin [cytoplasm]. EC 4.1.1.-
- 4-amino-4-deoxychorismate pyruvate-lyase (rxn03841): 4-amino-4-deoxychorismate => H(+) + pyruvate + 4-aminobenzoate [cytoplasm]. EC 4.1.3.38
- Chorismate pyruvate-lyase (amino-accepting) (rxn00727): chorismate + L-glutamine => anthranilate + H(+) + pyruvate + L-glutamate [cytoplasm]. Genes: peg.1323 and peg.1324. EC 4.1.3.27
- citrate oxaloacetate-lyase (forming acetate from the pro-S carboxymethyl group of citrate) (rxn00265): citrate <=> acetate + oxaloacetate [cytoplasm]. Genes: peg.21 and peg.22. EC 4.1.3.6
